Pyrimidine metabolism in Staphylococcus auricularis DSM 20609
Subsystem of EMBL GEMs Staphylococcus auricularis DSM 20609, a genome-scale metabolic model of Staphylococcus auricularis DSM 20609. It holds 3 reactions and 3 genes.
The model file names no subsystems; reactions are grouped by the subsystem or pathway that their identifiers have in BiGG, VMH, KEGG or MetaCyc, so a group may be only a fragment of its pathway.

- DCMP + H+ + H2O <=> DUMP + Ammonium in the cytosol. DCMP deaminase (EC 3.5.4.12), encoded by I6G39_RS05620 [WP_059107253_1].
- Cytosine + Alpha-D-Ribose 1-phosphate => Cytidine + Phosphate in the cytosol. Pyrimidine-nucleoside phosphorylase (cytosine) (EC 2.4.2.2), encoded by I6G39_RS03320 [WP_059107915_1].
- ITP + Uridine => H+ + IDP + UMP in the cytosol. Uridine kinase (ITP:Uridine) (EC 2.7.1.48), encoded by udk [WP_059107236_1].

Genes: I6G39_RS05620, I6G39_RS03320, udk